A KEGG organism pathway
Organism: Nocardia cyriacigeorgica (Prokaryotes > Bacteria > Actinomycetota > Nocardia)
The steps and any description are KEGG's general ones. This genome's genes are matched to them by orthology.

Interactions and regulation (reference wiring, genes placed by orthology):
  Key: -> activation, -| inhibition, => induced expression, =| repressed expression, --- binding, -+- dissociation, ..> indirect effect, -/- lost interaction, ... state change.
  ptsI -> ptsH (phosphorylation)
  ptsH -> NOCYR_3162 [crr]; gamP (phosphorylation)
  NOCYR_3162 [crr] is linked to D-Glucose 6-phosphate (relation type not given)
  gamP is linked to N-Acetyl-D-glucosamine 6-phosphate (relation type not given)
  NOCYR_3162 [crr] is linked to Maltose 6'-phosphate/D-Glucose 6-phosphate (relation type not given)
  NOCYR_3162 [crr] is linked to Arbutin 6-phosphate/Salicin 6-phosphate/6-Phospho-beta-D-glucosyl-(1,4)-D-glucose (relation type not given)
  NOCYR_3162 [crr] is linked to N-Acetylmuramic acid 6-phosphate (relation type not given)
  NOCYR_3162 [crr] is linked to alpha,alpha'-Trehalose 6-phosphate (relation type not given)
  ptsH -> fruA (phosphorylation)
  D-Glucose is linked to NOCYR_3162 [crr] (relation type not given)
  fruK is linked to beta-D-Fructose 1,6-bisphosphate (relation type not given)
  N-Acetyl-D-glucosamine is linked to gamP (relation type not given)
  Maltose/D-Glucose is linked to NOCYR_3162 [crr] (relation type not given)
  Arbutin/Salicin/Cellobiose is linked to NOCYR_3162 [crr] (relation type not given)
  alpha,alpha-Trehalose is linked to NOCYR_3162 [crr] (relation type not given)
  N-Acetylmuramate is linked to NOCYR_3162 [crr] (relation type not given)

Genes:
  ptsI (NOCYR_2210): PEP-protein phosphotransferase of PTS system (enzyme I) [K08483; EC 2.7.3.9]
  ptsH (NOCYR_2206): phosphohistidinoprotein-hexose phosphotransferase component of PTS system (Hpr) [K02784]
  NOCYR_3162: Putative Protein-N(Pi)-phosphohistidine--sugar phosphotransferase, glucose-specific enzyme IIA component of PTS [K02777; EC 2.7.1.-]
  gamP (NOCYR_3160): Protein-N(Pi)-phosphohistidine--sugar phosphotransferase [K02804; EC 2.7.1.193]
  fruA (NOCYR_2207): PTS fructose-specific enzyme IIABC [K02770; EC 2.7.1.202]
  fruK (NOCYR_2208): fructose-1-phosphate kinase [K00882; EC 2.7.1.56]

Name of this pathway: Phosphotransferase system (PTS) - Nocardia cyriacigeorgica
KEGG pathway ncy02060
Class: Environmental Information Processing > Membrane transport
